CTP biosynthesis via de novo pathway in Roseivivax halotolerans

Class: Pyrimidine metabolism. Proteins placed by automatic annotation (unreviewed entries).

Sub-pathway: UDP from UMP (UMPK route)
Step 1 of 1: UMP kinase (EC 2.7.4.22). Genes: pyrH (SAMN05421853_108115, A0A1I5Z8M0)
  UMP + ATP = UDP + ADP [RHEA:24400]

Sub-pathway: CTP from UDP
Step 2 of 2: CTP synthase (glutamine hydrolyzing) (EC 6.3.4.2). Genes: pyrG (SAMN05421853_104202, A0A1I5XXF1)
  UTP + L-glutamine + ATP + H2O = CTP + L-glutamate + ADP + phosphate + 2 H(+) [RHEA:26426]
  L-glutamine + H2O = L-glutamate + NH4(+) [RHEA:15889]
  UTP + NH4(+) + ATP = CTP + ADP + phosphate + 2 H(+) [RHEA:16597]
